# Nutrient uptake > nitrogen assimilation > systemic nitrogen signalling > signalling polypeptide (CEPD)

Organism: Lotus japonicus
Source: MapMan bin assignment (PLAZA 5.0)

Genes assigned to this bin (2):
- Lj1g0011681
- Lj5g0009313

Identifier: 25.1.1.3
Parent bin: Nutrient uptake > nitrogen assimilation > systemic nitrogen signalling
